Phosphonate and phosphinate metabolism - Geoalkalibacter subterraneus
KEGG pathway gsb00440
Organism: Geoalkalibacter subterraneus (Prokaryotes > Bacteria > Thermodesulfobacteriota > Geoalkalibacter)
The steps and any description are KEGG's general ones. This genome's genes are matched to them by orthology.
Class: Metabolism > Metabolism of other amino acids

Natural products containing carbon-phosphorous bonds, so-called C-P compounds, are derivatives of phosphonate and phosphinate with substitution of alkyl group for hydrogen of phosphorus-hydrogen bonds. C-P compounds have been found in many organisms, but only protists and bacteria, mostly Actinobacteria, have biosynthetic capacity. A common reaction in the biosynthetic pathway is C-P bond forming reaction from phosphoenolpyruvate (PEP) to phosphonopyruvate (PnPy) catalyzed by PEP phosphomutase. 2-Aminoethylphosphonate (AEP) is the most abundant C-P compound in the natural world. AEP derivatives include phosphonoprotein, phosphonoglycan, and phosphonolipid. Other known C-P compounds are bioactive substances used in medicine (antibiotics) and agriculture (herbicide) such as fosfomycin, FR-33289, rhizocticin, and bialaphos.

## Reactions
- Methylphosphonate => alpha-D-Ribose 1-methylphosphonate 5-triphosphate. ATP + Methylphosphonate <=> alpha-D-Ribose 1-methylphosphonate 5-triphosphate + Adenine (R10185, EC 2.7.8.37). Catalysed by alpha-D-ribose 1-methylphosphonate 5-triphosphate synthase subunit PhnL: GSUB_11860; alpha-D-ribose 1-methylphosphonate 5-triphosphate synthase subunit PhnI: GSUB_11845; alpha-D-ribose 1-methylphosphonate 5-triphosphate synthase subunit PhnH: GSUB_11840; alpha-D-ribose 1-methylphosphonate 5-triphosphate synthase subunit PhnG: GSUB_11835.
- alpha-D-Ribose 1-methylphosphonate 5-triphosphate => alpha-D-Ribose 1-methylphosphonate 5-phosphate. alpha-D-Ribose 1-methylphosphonate 5-triphosphate + H2O <=> alpha-D-Ribose 1-methylphosphonate 5-phosphate + Diphosphate (R10186, EC 3.6.1.63). Catalysed by alpha-D-ribose 1-methylphosphonate 5-triphosphate diphosphatase: GSUB_11865.
- alpha-D-Ribose 1-methylphosphonate 5-phosphate => Methane + alpha-D-Ribose 1,2-cyclic phosphate 5-phosphate. alpha-D-Ribose 1-methylphosphonate 5-phosphate + S-Adenosyl-L-methionine + Reduced acceptor <=> alpha-D-Ribose 1,2-cyclic phosphate 5-phosphate + Methane + L-Methionine + 5'-Deoxyadenosine + Acceptor (R10204, EC 4.7.1.1). Catalysed by alpha-D-ribose 1-methylphosphonate 5-phosphate C-P lyase: GSUB_11850.
- alpha-D-Ribose 1,2-cyclic phosphate 5-phosphate => D-Ribose 1,5-bisphosphate. alpha-D-Ribose 1,2-cyclic phosphate 5-phosphate + H2O <=> D-Ribose 1,5-bisphosphate (R10205, EC 3.1.4.55). Catalysed by phosphoribosyl 1,2-cyclic phosphate phosphodiesterase: GSUB_02415, GSUB_11875.
